A pathway in Canis familiaris.

How the pathway is wired:
- Portal blood -- Alanine
- Portal blood -- Glutamine
- Alanine + a-Ketoglutarate is converted to Pyruvate + Glutamate (catalysed by GPT; Rhea 19454)
- Pyruvate leads to Lactate (catalysed by LDH (LOC609911); Rhea 23446)
- Lactate -- Suprahepatic Blood
- Glutamine leads to [Pyrimidine metabolism and diseases]
- Glutamine is converted to Glutamate + NH₄⁺ (catalysed by GLS2; linked disease: Glutamine synthetase deficiency; Rhea 15890)
- Glutamate is converted to a-Ketoglutarate + NH₄⁺ (catalysed by GDH; Rhea 15134)
- Glutamate + Oxalacetate is converted to a-Ketoglutarate + Aspartate (catalysed by GOT2; Rhea 21826)
- Glutamate + Acetyl-CoA is converted to N-acetylglutamate (catalysed by NAGS; linked disease: N-acetylglutamate synthase deficiency; Rhea 24293)
- Glutamate is converted to L-Glutamatey- semialdehyde (catalysed by ALDH4A1; linked disease: Pyrroline- 5-carboxylate synthase deficiency; Rhea 30237; Interaction mostly occurs in intestine, only important for ureagenesis during fasting.)
- a-Ketoglutarate is converted to Glutamate + Oxalacetate (catalysed by GOT2; Rhea 21825)
- N-acetylglutamate stimulates CPS1 (allosteric activation)
- L-Glutamatey- semialdehyde is converted to Ornithine (catalysed by OAT (LOC119868948); Rhea 13879; Interaction mostly occurs in intestine, only important for ureagenesis during fasting.)
- L-Glutamatey- semialdehyde is converted to 1-Pyrroline- 5-carboxylate (Rhea 28235; chemical conversion)
- Ornithine + Carbamoyl-phosphate is converted to Citrulline (Rhea 19514)
- Citrulline -- Citrulline (catalysed by SLC25A15)
- Citrulline + Aspartate is converted to Argininosuccinate (catalysed by ASS1; linked disease: Citrullinemia type I; Rhea 10933)
- Argininosuccinate is converted to Arginine + Fumarate (catalysed by GUSB (ASL); linked disease: Arginino- succinic aciduria; Rhea 24021)
- Arginine is converted to Citrulline + Nitric oxide (catalysed by NOS1, NOS2, eNOS; Rhea 33944)
- Arginine is converted to Ornithine + Urea (catalysed by ARG1; linked disease: Arginase deficiency; Rhea 20570)
- Ornithine -- Ornithine (catalysed by SLC25A15)
- 1-Pyrroline- 5-carboxylate is converted to Proline (catalysed by PYCR1; Rhea 26126; PMID 2722838)
- Aspartate -- Aspartate (catalysed by Citrin (SLC25A13), SLC25A12; linked disease: Citrullinemia type II, neonatal-onset, Citrullinemia type II, adult-onset)
- Glutamate -- Glutamate (catalysed by Citrin (SLC25A13), SLC25A12)
- NH₄⁺ + HCO₃⁻ is converted to Carbamoyl-phosphate (catalysed by CPS1; linked disease: Carbamoyl- phosphate synthetase I deficiency; Rhea 18030)
- Carbamoyl-phosphate -- Carbamoyl-phosphate
- Carbamoyl-phosphate leads to [Pyrimidine metabolism and diseases] (dashed line)
- [Pyrimidine metabolism and diseases] leads to Orotate (dashed line)
- Orotate is converted to OMP (Rhea 10382)
- Orotate -- Urine
- OMP is converted to UMP (Rhea 11597)
- OMP is converted to Orotidine
- UMP is converted to Uridine (Rhea 29360)
- Uridine is converted to Uracil (Rhea 24389)
- Uracil -- Urine
- Orotidine -- Urine
- Fumarate is converted to Malate (catalysed by FH; Rhea 12462)
- Malate -- Malate
- Malate is converted to Oxalacetate (catalysed by MDH1; Rhea 21433)
- Malate is converted to Oxalacetate (catalysed by MDH2; Rhea 21433)
- Oxalacetate + Glutamate is converted to Aspartate + a-Ketoglutarate (catalysed by GOT1; Rhea 21826)
- SLC25A15 leads to Ornithine translocase deficiency (dashed line; PMID 16940241)
- Urea -- Urine

Members (23): ARG1, GLS2, ALDH4A1, Citrin (SLC25A13), ASS1, ASL, GDH, LOC609911, GPT, NAGS, MDH1, MDH2, OTC, LOC119868948, SLC25A12, GOT2, FH, PYCR1, CPS1, SLC25A15, GOT1, NOS2, NOS1

Compounds: a-Ketoglutarate (CHEBI:16810), Citrulline (CHEBI:57743), 1-Pyrroline- 5-carboxylate (CHEBI:17388), Aspartate (CHEBI:29991), Acetyl-CoA (CHEBI:57288), L-Glutamatey- semialdehyde (CHEBI:58066), Oxalacetate (CHEBI:16452), Argininosuccinate (CHEBI:57472), Ornithine (CHEBI:46911), Urea (CHEBI:16199), Proline (CHEBI:60039), Glutamate (CHEBI:29985), Carbamoyl-phosphate (CHEBI:58228), Fumarate (CHEBI:29806), NH₄⁺ (CHEBI:28938), N-acetylglutamate (CHEBI:44337), Pyruvate (CHEBI:15361), Lactate (CHEBI:16651), Glutamine (CHEBI:58359), Alanine (CHEBI:57972), Malate (CHEBI:15589), HCO₃⁻ (CHEBI:17544), Arginine (CHEBI:32682), Orotate (CHEBI:30839), OMP (CHEBI:57538), Uridine (CHEBI:16704), UMP (CHEBI:57865), Uracil (CHEBI:17568), Orotidine (CHEBI:25722), Nitric oxide (CHEBI:16480)

This is the pathway: Urea cycle and associated pathways
Canis familiaris pathway, WikiPathways WP4595
This pathway was inferred from Homo sapiens pathway WP4595.gpml (WP4595_r140765) with a 95.0% conversion rate.
Classified as: inborn error of urea cycle pathway; ornithine carbamoyltransferase deficiency; argininosuccinic aciduria; urea cycle pathway; carbamoyl phosphate synthetase I deficiency disease; citrullinemia; disease pathway; urea cycle disorder; hepatocyte; hyperargininemia

The urea cycle converts toxic nitrogenous compounds to excretable urea in five biochemical reactions. It is also the source for endogenous arginine, ornithine and citrulline production. The process mainly takes place in the liver, partly in the mitochondria and partly in the cytoplasm of the hepatocytes. There are several pathways associated with  the urea cycle and with the associated disorders, parts of these pathways are also pictured here.

Because there is no alternative way to convert toxic nitrogenous compounds, defects in the enzymes or transporters can lead to several diseases (diseases highlighted in pink). The diseases are characterised by hyperammonemia, respiratory alkalosis and encephalopathy and the severity of the disease depends on the severity of the defect and the place of the defect in the cycle. Severe forms usually have an onset in infancy, while mild forms can also present in adulthood.
 
This pathway was inspired by Chapter 4 of the book of Blau (ISBN 3642403360 (978-3642403361)). 
For the Urea cycle without additional pathways see: WP4571

Linked pathways: Pyrimidine metabolism and diseases; Aspartate metabolism; Urea cycle
Diagram labels: Insufficient supply of NAD; Legend; Disease; Protein with specfic localization information; Metabolite; Protein; Pathway; AGC1/2; Conversion; Stimulation; Catalysis; Connection to disease; In endothelium; In nervous tissue, skeletal muscle type II; In hepatocytes; Unknown etiology; THAN; Interactions mostly occurs in intestine; Mitochondrion; Chemical; Cytosol
Notes on components:
- a-Ketoglutarate: aka 2-oxoglutarate
- Citrulline: Zwitterion needed for conversion to take place
- Citrin (SLC25A13): AKA CTLN2, SLC25A13, AGC2
- Aspartate: (1-) charge needed for conversion to take place
- Acetyl-CoA: (4-) charge needed for conversion to take place
- Argininosuccinate: (1-) charge needed for conversion to take place
- Ornithine: (1) charge needed for conversion to take place
- Glutamate: (1-) charge needed for conversion to take place
- Carbamoyl-phosphate: (2-) charge needed for conversion to take place
- Fumarate: (2-) charge needed for conversion to take place
- N-acetylglutamate: (2-) charge needed for conversion to take place
- Glutamine: Zwitterion needed for conversion to take place
- Arginine: (1) charge needed for conversion to take place
- SLC25A15: Exchanges ornithine for citruline
- OMP: Orotidylic acid
- OMP: (3-) charge needed for conversion to take place
- UMP: (2-) charge needed for conversion to take place
- Nitric oxide: (1) charge needed for conversion to take place
- NOS2: "Nitric oxide synthases (EC 1.14.13.39) (NOSs) are a family of enzymes catalyzing the production of nitric oxide (NO) from L-arginine. NO is an important cellular signaling molecule." [https://en.wikipedia.org/wiki/Nitric_oxide_synthase#iNOS].
- NOS2: iNOS (inducible) is the protein active in hepatocytes, immune and cardiovascular system.
- NOS1: "Nitric oxide synthases (EC 1.14.13.39) (NOSs) are a family of enzymes catalyzing the production of nitric oxide (NO) from L-arginine. NO is an important cellular signaling molecule." [https://en.wikipedia.org/wiki/Nitric_oxide_synthase#iNOS].
- NOS1: nNOS (neuronal) is the protein active in nervous tissue and skeletal muscle type II.
- eNOS: "Nitric oxide synthases (EC 1.14.13.39) (NOSs) are a family of enzymes catalyzing the production of nitric oxide (NO) from L-arginine. NO is an important cellular signaling molecule." [https://en.wikipedia.org/wiki/Nitric_oxide_synthase#iNOS].
- eNOS: eNOS (endotheiliall) is the protein active in endothelium
- eNOS: AKA NOS3, cNOS
Literature for components:
- Citrin (SLC25A13): PMID 27132995
- SLC25A12: PMID 27132995
References:
- Merrill MJ et al. (1989) Purified human erythrocyte pyrroline-5-carboxylate reductase. Preferential oxidation of NADPH. J Biol Chem. PMID 2722838
- Hayasaka K et al. (2018) Adult-onset type II citrullinemia: Current insights and therapy. Appl Clin Genet. PMID 30588060
- Amoedo ND et al. (2016) AGC1/2, the mitochondrial aspartate-glutamate carriers. Biochim Biophys Acta. PMID 27132995
- Shane C Quinonez et al. (2004) Citrullinemia Type I GeneReviews® [Internet]. PMID 20301631
- Camacho JA et al. (2006) Clinical and functional characterization of a human ORNT1 mutation (T32R) in the hyperornithinemia-hyperammonemia-homocitrullinuria (HHH) syndrome Pediatr Res. PMID 16940241
- Baruteau J et al. (2018) Argininosuccinic aciduria fosters neuronal nitrosative stress reversed by Asl gene transfer Nat Commun. PMID 30158522
- Kido J et al. (2017) Hyperammonemia crisis following parturition in a female patient with ornithine transcarbamylase deficiency World J Hepatol. PMID 28293384
- Yang X et al. (2017) Neonatal-onset carbamoyl phosphate synthetase I deficiency: A case report. Medicine (Baltimore). PMID 28658158
- Williams M et al. (2018) N-Acetylglutamate Synthase Deficiency Due to a Recurrent Sequence Variant in the N-acetylglutamate Synthase Enhancer Region Sci Rep. PMID 30337552
- Derek Wong et al. (2004) Arginase deficiency GeneReview® [Internet]. PMID 20301338
- Blau, Nenad et al. (2014) Physician's Guide to the Diagnosis, Treatment, and Follow-Up of Inherited Metabolic Diseases Springer-Verlag Berlin Heidelberg, ed.4.
- Takeyori Saheki et al. (2005) Citrin Deficiency GeneReviews® [Internet]. PMID 20301360